Organism: Acinetobacter schindleri NIPH 900. Proteins placed by automatic annotation (unreviewed entries).

Sub-pathway: ppGpp from GDP
Step 1 of 1: guanosine-3',5'-bis(diphosphate) 3'-diphosphatase (EC 3.1.7.2). Genes: F965_02720 (N8WJA0)
  guanosine 3',5'-bis(diphosphate) + H2O = GDP + diphosphate + H(+) [RHEA:14253]

Pathway: ppGpp biosynthesis (purine metabolism) in Acinetobacter schindleri NIPH 900.
